One subsystem of Minicystis-rosea (paromita98/RECONSTRUCTION-OF-GENOME-SCALE-METABOLIC-MODEL), a genome-scale metabolic model of Minicystis rosea: 4 reactions and 2 genes.

1. Trimethylaminoacetate:L-homosysteine S-methyltransferase, EC 2.1.1.5
   Homocysteine + BET => L-Methionine + Dimethylglycine  (cytosol)

2. dimethylglycine dehydrogenase, EC 1.5.8.4
   H+ + H2O + FAD + Dimethylglycine <=> Formaldehyde + Sarcosine + FADH2  (cytosol)
   Genes: NZ_CP016211_1_10620447_10617997

3. 5,10-Methylenetetrahydrofolate:glycine hydroxymethyltransferase, EC 2.1.2.1
   H2O + Glycine + 5-10-Methylenetetrahydrofolate <=> L-Serine + Tetrahydrofolate  (cytosol)
   Genes: NZ_CP016211_1_8272502_8273758

4. 5,10-methylenetetrahydromethanopterin:glycine hydroxymethyltransferase, EC 2.1.2.1
   L-Serine + H4MPT => H2O + Glycine + 5,10-Methylenetetrahydromethanopterin  (cytosol)
   Genes: NZ_CP016211_1_8272502_8273758 Closed in the default model.

Subsystem: glycine betaine degradation II (mammalian)